Organism: Solanum tuberosum
Source: MapMan bin assignment (PLAZA 5.0)

Genes assigned to this bin (1):
- LOC102605103 (zinc finger protein 593)

MapMan bin: Protein biosynthesis > ribosome biogenesis > large ribosomal subunit (LSU) > LSU processome > pre-60S ribosomal subunit nuclear export > export factor (Bud20)
Identifier: 17.1.2.2.2.3
Parent bin: Protein biosynthesis > ribosome biogenesis > large ribosomal subunit (LSU) > LSU processome > pre-60S ribosomal subunit nuclear export
